Protein homeostasis > autophagy > phagophore expansion > ATG8-binding cargo receptor activities > cargo receptor protein (NBR1)
Glycine max, MapMan bin assignment (MapMan store resource 533)

Identifier: 19.3.3.1.2
Parent bin: Protein homeostasis > autophagy > phagophore expansion > ATG8-binding cargo receptor activities

Genes assigned to this bin (2):
- LOC100778692 (protein JOKA2)
- LOC100816395 (protein NBR1 homolog)
